CTP biosynthesis via de novo pathway in Beutenbergia cavernae DSM 12333

Class: Pyrimidine metabolism. Proteins placed by automatic annotation (unreviewed entries).

Sub-pathway: UDP from UMP (UMPK route)
Step 1 of 1: UMP kinase (EC 2.7.4.22). Genes: pyrH (Bcav_2505, C5BWT9)
  UMP + ATP = UDP + ADP [RHEA:24400]

Sub-pathway: CTP from UDP
Step 2 of 2: CTP synthase (glutamine hydrolyzing) (EC 6.3.4.2). Genes: pyrG (Bcav_2349, C5BVZ8)
  UTP + L-glutamine + ATP + H2O = CTP + L-glutamate + ADP + phosphate + 2 H(+) [RHEA:26426]
  UTP + NH4(+) + ATP = CTP + ADP + phosphate + 2 H(+) [RHEA:16597]
  L-glutamine + H2O = L-glutamate + NH4(+) [RHEA:15889]
